KBase model GCF_000026045.1: Pentose phosphate pathway
Organism: Natronomonas pharaonis DSM 2160
9 reactions and 5 genes.
The model file names no subsystems; reactions are grouped by the subsystem or pathway that their identifiers have in BiGG, VMH, KEGG or MetaCyc, so a group may be only a fragment of its pathway.

1. ATP:D-ribose 5-phosphotransferase, EC 2.7.1.15
   ATP + D-Ribose ⇌ ADP + H+ + ribose-5-phosphate  (cytosol)
   Genes: NP_RS07890
   KEGG R01051

2. D-ribose-5-phosphate aldose-ketose-isomerase, EC 5.3.1.6
   ribose-5-phosphate ⇌ D-Ribulose5-phosphate  (cytosol)
   Genes: rpiA [NP_RS01980]
   KEGG R01056

3. ATP:D-ribose-5-phosphate diphosphotransferase, EC 2.7.6.1
   ATP + ribose-5-phosphate ⇌ AMP + H+ + PRPP  (cytosol)
   Genes: prs [NP_RS01550]
   KEGG R01049

4. 2-deoxy-D-ribose-5-phosphate acetaldehyde-lyase (D-glyceraldehyde-3-phosphate-forming), EC 4.1.2.4
   deoxyribose-5-phosphate ⇌ Acetaldehyde + Glyceraldehyde3-phosphate  (cytosol)
   Genes: deoC [NP_RS07930]
   KEGG R01066

5. Sedoheptulose-7-phosphate:D-glyceraldehyde-3-phosphate glycolaldehyde transferase, EC 2.2.1.1
   Glyceraldehyde3-phosphate + Sedoheptulose7-phosphate → ribose-5-phosphate + D-Xylulose5-phosphate  (cytosol)
   KEGG R01641

6. D-Xylulose 5-phosphate D-glyceraldehyde-3-phosphate-lyase (adding phosphate; acetyl-phosphate-forming), EC 4.1.2.22, 4.1.2.9
   Phosphate + D-Xylulose5-phosphate → H2O + Glyceraldehyde3-phosphate + Acetylphosphate  (cytosol)
   KEGG R01621

7. Deoxyribokinase, EC 2.7.1.15
   ADP + H+ + deoxyribose-5-phosphate ⇌ ATP + Thyminose  (cytosol)
   Genes: NP_RS07890
   KEGG R02750

8. 6-Phospho-D-gluconate:NADP+ 2-oxidoreductase (decarboxylating), EC 1.1.1.351, 1.1.1.44
   NADP + 6-Phospho-D-gluconate → NADPH + CO2 + D-Ribulose5-phosphate  (cytosol)
   Genes: gnd [NP_RS00720]
   KEGG R01528

9. sedoheptulose-7-phosphate:D-glyceraldehyde-3-phosphate glyceronetransferase, EC 2.2.1.2
   D-fructose-6-phosphate + D-Erythrose4-phosphate → Glyceraldehyde3-phosphate + Sedoheptulose7-phosphate  (cytosol)
   KEGG R08575